# Propanoate metabolism - Colletotrichum fioriniae
KEGG pathway cfj00640
Organism: Colletotrichum fioriniae (Eukaryotes > Fungi > Ascomycetes > Sordariomycetes)
The steps and any description are KEGG's general ones. This genome's genes are matched to them by orthology.
Class: Metabolism > Carbohydrate metabolism

## Malonate semialdehyde pathway, propanoyl-CoA => acetyl-CoA (module M00013, complete in this genome)
1) Propanoyl-CoA <=> Propenoyl-CoA. Propanoyl-CoA + Oxygen <=> Propenoyl-CoA + Hydrogen peroxide (R12356, EC 1.3.3.6). Catalysed by acyl-CoA oxidase: CFIO01_11740.
2) Propenoyl-CoA <=> 3-Hydroxypropionyl-CoA. 3-Hydroxypropionyl-CoA <=> Propenoyl-CoA + H2O (R03045, EC 4.2.1.17, 4.2.1.-). Catalysed by enoyl-CoA hydratase: CFIO01_01823, CFIO01_10041; multifunctional beta-oxidation protein: CFIO01_00497.
3) 3-Hydroxypropionyl-CoA => 3-Hydroxypropanoate. 3-Hydroxypropanoate + CoA <=> 3-Hydroxypropionyl-CoA + H2O (R03158, EC 3.1.2.4). Catalysed by 3-hydroxyisobutyryl-CoA hydrolase: CFIO01_02505.
4) 3-Hydroxypropanoate <=> 3-Oxopropanoate. 3-Hydroxypropanoate + NAD+ <=> 3-Oxopropanoate + NADH + H+ (R01608, EC 1.1.1.59). Catalysed by 3-hydroxyisobutyrate/3-hydroxypropionate dehydrogenase: CFIO01_11654, CFIO01_03841, CFIO01_11658.
5) 3-Oxopropanoate => Acetyl-CoA. 3-Oxopropanoate + CoA + NAD+ <=> Acetyl-CoA + CO2 + NADH + H+ (R00705, EC 1.2.1.18, 1.2.1.27). Catalysed by malonate-semialdehyde dehydrogenase (acetylating) / methylmalonate-semialdehyde dehydrogenase: CFIO01_01945, CFIO01_13242. Alternatively: 3-Oxopropanoate + CoA + NADP+ <=> Acetyl-CoA + CO2 + NADPH + H+ (R00706, EC 1.2.1.18). Catalysed by malonate-semialdehyde dehydrogenase (acetylating) / methylmalonate-semialdehyde dehydrogenase: CFIO01_01945, CFIO01_13242.

## Further reactions
- 2-Methylcitrate => (Z)-But-2-ene-1,2,3-tricarboxylate. 2-Methylcitrate <=> (Z)-But-2-ene-1,2,3-tricarboxylate + H2O (R04424, EC 4.2.1.79). Catalysed by 2-methylcitrate dehydratase: CFIO01_12785.
- Propanoyl-CoA <=> Propionyladenylate. Propionyladenylate + CoA <=> AMP + Propanoyl-CoA (R00926, EC 6.2.1.1, 6.2.1.17). Catalysed by acetyl-CoA synthetase: CFIO01_12880; propionyl-CoA synthetase: CFIO01_09479.
- Propionyladenylate <=> Propanoate. ATP + Propanoate <=> Diphosphate + Propionyladenylate (R01354, EC 6.2.1.1, 6.2.1.17). Catalysed by acetyl-CoA synthetase: CFIO01_12880; propionyl-CoA synthetase: CFIO01_09479.
- Thiamin diphosphate + 2-Oxobutanoate => 2-(alpha-Hydroxypropyl)thiamine diphosphate. 2-Oxobutanoate + Thiamin diphosphate <=> 2-(alpha-Hydroxypropyl)thiamine diphosphate + CO2 (R10996, EC 1.2.4.4). Catalysed by 2-oxoisovalerate dehydrogenase E1 component subunit alpha: CFIO01_08229; 2-oxoisovalerate dehydrogenase E1 component subunit beta: CFIO01_13274.
- 2-(alpha-Hydroxypropyl)thiamine diphosphate + Enzyme N6-(lipoyl)lysine <=> Enzyme N6-(S-propyldihydrolipoyl)lysine + Thiamin diphosphate (R10997, EC 1.2.4.4). Catalysed by 2-oxoisovalerate dehydrogenase E1 component subunit alpha: CFIO01_08229; 2-oxoisovalerate dehydrogenase E1 component subunit beta: CFIO01_13274.
- Enzyme N6-(S-propyldihydrolipoyl)lysine => Enzyme N6-(dihydrolipoyl)lysine + Propanoyl-CoA. Propanoyl-CoA + Enzyme N6-(dihydrolipoyl)lysine <=> CoA + Enzyme N6-(S-propyldihydrolipoyl)lysine (R10998, EC 2.3.1.168). Catalysed by 2-oxoisovalerate dehydrogenase E2 component (dihydrolipoyl transacylase): CFIO01_11164.
- Enzyme N6-(dihydrolipoyl)lysine => Enzyme N6-(lipoyl)lysine. Enzyme N6-(dihydrolipoyl)lysine + NAD+ <=> Enzyme N6-(lipoyl)lysine + NADH + H+ (R07618, EC 1.8.1.4). Catalysed by dihydrolipoyl dehydrogenase: CFIO01_08096.
- Propanoate <=> Propanoyl phosphate. ATP + Propanoate <=> ADP + Propanoyl phosphate (R01353, EC 2.7.2.1). Catalysed by acetate kinase: CFIO01_08120.
- beta-Alanine <=> 3-Oxopropanoate. beta-Alanine + 2-Oxoglutarate <=> 3-Oxopropanoate + L-Glutamate (R00908, EC 2.6.1.19). Catalysed by 4-aminobutyrate aminotransferase / (S)-3-amino-2-methylpropionate transaminase: CFIO01_08549, CFIO01_09240, CFIO01_01941.
- Acetyl-CoA => Malonyl-CoA. ATP + Acetyl-CoA + HCO3- <=> ADP + Orthophosphate + Malonyl-CoA (R00742, EC 6.4.1.2). Catalysed by acetyl-CoA carboxylase / biotin carboxylase 1: CFIO01_05902.
- (S)-Methylmalonate semialdehyde => Propanoyl-CoA. (S)-Methylmalonate semialdehyde + CoA + NAD+ <=> Propanoyl-CoA + CO2 + NADH + H+ (R00935, EC 1.2.1.27). Catalysed by malonate-semialdehyde dehydrogenase (acetylating) / methylmalonate-semialdehyde dehydrogenase: CFIO01_01945, CFIO01_13242.
- Succinate <=> Succinyl-CoA. GTP + Succinate + CoA <=> GDP + Orthophosphate + Succinyl-CoA (R00432, EC 6.2.1.4). Catalysed by succinyl-CoA synthetase alpha subunit: CFIO01_04019, CFIO01_01932; succinyl-CoA synthetase beta subunit: CFIO01_02413, CFIO01_08249.

## Modules complete in this genome
- Malonate semialdehyde pathway, propanoyl-CoA => acetyl-CoA (M00013)
